Purine nucleoside salvage in Paenibacillus glacialis

Class: Purine metabolism. Proteins placed by automatic annotation (unreviewed entries).

Member: purine-nucleoside phosphorylase (EC 2.4.2.1). Genes: PGLA_05995 (A0A162K7N4), PGLA_04990 (A0A168MK24)
  a purine 2'-deoxy-D-ribonucleoside + phosphate = a purine nucleobase + 2-deoxy-alpha-D-ribose 1-phosphate [RHEA:36431]
